Protein homeostasis > proteolysis > protease inhibitor activities
Daucus carota, MapMan bin assignment (PLAZA 5.0)

Identifier: 19.4.6
Parent bin: Protein homeostasis > proteolysis
Child terms with annotated genes: Protein homeostasis > proteolysis > protease inhibitor activities > Serpin protease inhibitor (20); Protein homeostasis > proteolysis > protease inhibitor activities > Kunitz protease inhibitor (15); Protein homeostasis > proteolysis > protease inhibitor activities > PR6 protease inhibitor (10); Protein homeostasis > proteolysis > protease inhibitor activities > Cystatin protease inhibitor (7)

Protein homeostasis > proteolysis > protease inhibitor activities > Serpin protease inhibitor (20):
DCAR_000949, DCAR_000950, DCAR_001422, DCAR_004652, DCAR_004655, DCAR_004656, DCAR_004661, DCAR_004662, DCAR_011008, DCAR_011009, DCAR_011010, DCAR_011011, DCAR_011782, DCAR_019474, DCAR_019475, DCAR_019476, DCAR_019477, DCAR_019478, DCAR_019479, DCAR_019480

Protein homeostasis > proteolysis > protease inhibitor activities > Kunitz protease inhibitor (15):
- DCAR_011409
- DCAR_011411
- DCAR_011412
- DCAR_011413
- DCAR_011414
- DCAR_011415
- DCAR_011416
- DCAR_011417
- DCAR_011421
- DCAR_011685
- DCAR_011686
- DCAR_021971
- DCAR_021972
- DCAR_023555
- DCAR_026808

Protein homeostasis > proteolysis > protease inhibitor activities > PR6 protease inhibitor (10):
DCAR_010421, DCAR_011990, DCAR_011991, DCAR_011992, DCAR_011993, DCAR_011994, DCAR_018459, DCAR_024231, DCAR_024232, DCAR_027284

Protein homeostasis > proteolysis > protease inhibitor activities > Cystatin protease inhibitor (7):
DCAR_031843, DCAR_002223, DCAR_011872, DCAR_004907, DCAR_031840, DCAR_002225, DCAR_013534
